# Clostridium butyricum TOA

Carbohydrate-active enzymes of this genome, by CAZy family (locus or protein name [GenBank protein]).
Taxonomy ID: 1492
Lineage: cellular organisms; Bacteria; Bacillati; Bacillota; Clostridia; Eubacteriales; Clostridiaceae; Clostridium
Glycoside Hydrolases (GH) in 81 proteins; GlycosylTransferases (GT) in 48 proteins; Polysaccharide Lyases (PL) in 3 proteins; Carbohydrate Esterases (CE) in 13 proteins; Carbohydrate-Binding Modules (CBM) in 19 proteins

GH1
  AZ909_14520 [ANF15224.1]
  AZ909_19120 [ANF16169.1]
  AZ909_14440 [ANF15208.1]
  AZ909_16395 [ANF15560.1]
  AZ909_14365 [ANF15194.1]
  AZ909_12000 [ANF14739.1]
  AZ909_13745 [ANF15076.1]
  AZ909_14495 [ANF15219.1]
GH2
  AZ909_13050 [ANF14941.1]
GH4
  AZ909_18700 [ANF16086.1]
  AZ909_20095 [ANF16349.1]
  AZ909_14355 [ANF15193.1]
  AZ909_14525 [ANF15225.1]
GH5
  AZ909_15110 [ANF15335.1]
  AZ909_17850 [ANF15927.1]
GH5+CBM35
  AZ909_04800 [ANF13383.1]
GH13
  AZ909_01300 [ANF12741.1]
  AZ909_07020 [ANF13806.1]
  AZ909_18295 [ANF16009.1]
  AZ909_13215 [ANF14972.1]
  AZ909_09515 [ANF14275.1]
  AZ909_12990 [ANF14929.1]
  AZ909_04215 [ANF13271.1]
  AZ909_10930 [ANF15699.1]
GH13+CBM25+CBM25+CBM25
  AZ909_09710 [ANF14313.1]
GH13+CBM26+CBM26+CBM26
  AZ909_14565 [ANF15233.1]
GH13+CBM26+CBM26+CBM26+CBM26+CBM26+CBM26
  AZ909_13250 [ANF14979.1]
GH16
  AZ909_14270 [ANF15177.1]
GH16+CBM32
  AZ909_14395 [ANF15200.1]
GH16+CBM4+CBM4+CBM4+CBM4
  AZ909_19130 [ANF16171.1]
GH18
  AZ909_13695 [ANF15066.1]
GH23
  AZ909_01745 [ANF12826.1]
  AZ909_04850 [ANF13392.1]
GH24
  AZ909_19650 [ANF16268.1]
GH25
  AZ909_12755 [ANF14887.1]
  AZ909_08695 [ANF14122.1]
  AZ909_11460 [ANF14641.1]
  AZ909_02850 [ANF13013.1]
GH28
  AZ909_09870 [ANF14341.1]
GH30
  AZ909_14415 [ANF15204.1]
GH31
  AZ909_02445 [ANF12935.1]
GH32
  AZ909_16165 [ANF15520.1]
GH36
  AZ909_13830 [ANF15091.1]
  AZ909_13205 [ANF14970.1]
GH38
  AZ909_17795 [ANF15916.1]
GH39
  AZ909_12250 [ANF14788.1]
GH42
  AZ909_19540 [ANF16247.1]
  AZ909_13075 [ANF14946.1]
GH43+CBM91
  AZ909_17855 [ANF15928.1]
GH53
  AZ909_19530 [ANF16246.1]
  AZ909_19535 [ANF16398.1]
GH77
  AZ909_03830 [ANF15647.1]
  AZ909_01290 [ANF12739.1]
GH88
  AZ909_16255 [ANF15537.1]
GH94
  AZ909_14405 [ANF15202.1]
GH105
  AZ909_09890 [ANF14344.1]
GH112
  AZ909_01895 [ANF12843.1]
GH130
  AZ909_13775 [ANF15082.1]
GH133
  AZ909_07015 [ANF13805.1]
GH161
  AZ909_14420 [ANF15205.1]
GH170
  AZ909_01600 [ANF12799.1]
  AZ909_18670 [ANF16081.1]
GH190
  AZ909_00215 [ANF12543.1]
  AZ909_15375 [ANF15388.1]
  AZ909_14235 [ANF15170.1]
GHnc
  AZ909_16125 [ANF15512.1]
  AZ909_14620 [ANF15244.1]
  AZ909_09385 [ANF14251.1]
  AZ909_14625 [ANF15714.1]
GT1
  AZ909_09045 [ANF14186.1]
GT2
  AZ909_13705 [ANF15068.1]
  AZ909_14800 [ANF15279.1]
  AZ909_10190 [ANF14402.1]
  AZ909_14790 [ANF15277.1]
  AZ909_03200 [ANF13079.1]
  AZ909_14220 [ANF15167.1]
  AZ909_14785 [ANF15276.1]
  AZ909_14930 [ANF15301.1]
  AZ909_11150 [ANF14582.1]
  AZ909_11175 [ANF14587.1]
  AZ909_14985 [ANF15718.1]
  AZ909_08905 [ANF15681.1]
  AZ909_14230 [ANF15169.1]
  AZ909_02730 [ANF12990.1]
GT2+GT4
  AZ909_17430 [ANF15850.1]
GT4
  AZ909_11180 [ANF14588.1]
  AZ909_14805 [ANF15715.1]
  AZ909_14195 [ANF15162.1]
  AZ909_14120 [ANF15148.1]
  AZ909_14975 [ANF15309.1]
  AZ909_05060 [ANF13430.1]
  AZ909_02080 [ANF12868.1]
  AZ909_14780 [ANF15275.1]
  AZ909_02100 [ANF12871.1]
  AZ909_17420 [ANF15848.1]
GT4+GT2
  AZ909_14960 [ANF15306.1]
GT5
  AZ909_15825 [ANF15462.1]
GT26
  AZ909_05045 [ANF13427.1]
  AZ909_11195 [ANF14590.1]
GT28
  AZ909_03225 [ANF13084.1]
  AZ909_02170 [ANF12885.1]
GT35
  AZ909_03835 [ANF15648.1]
  AZ909_01415 [ANF12764.1]
GT51
  AZ909_04660 [ANF13355.1]
GT84+GH189+GH94
  AZ909_15105 [ANF15334.1]
GT119
  AZ909_10660 [ANF14491.1]
  AZ909_02705 [ANF12985.1]
  AZ909_02590 [ANF12963.1]
  AZ909_15475 [ANF15407.1]
GT121
  AZ909_05065 [ANF13431.1]
GT122
  AZ909_14795 [ANF15278.1]
GTnc
  AZ909_02220 [ANF12895.1]
  AZ909_02735 (fragment) [ANF12991.1]
  AZ909_05055 [ANF13429.1]
  AZ909_02725 [ANF12989.1]
PL9
  AZ909_10055 [ANF14375.1]
PL12
  AZ909_16225 [ANF15531.1]
CE2
  AZ909_13750 [ANF15077.1]
CE4
  AZ909_19365 [ANF16217.1]
  AZ909_03075 [ANF13055.1]
  AZ909_17985 [ANF15953.1]
  AZ909_04015 [ANF13232.1]
  AZ909_02005 [ANF12853.1]
  AZ909_05080 [ANF13434.1]
  AZ909_06620 [ANF13732.1]
CE7
  AZ909_13855 [ANF15096.1]
  AZ909_13860 [ANF15097.1]
CE8+PL9
  AZ909_20255 [ANF16373.1]
CE9
  AZ909_01910 [ANF12846.1]
  AZ909_01575 [ANF12794.1]
CBM27+GH26+CBM23
  AZ909_12560 [ANF14848.1]
CBM34+GH13
  AZ909_15820 [ANF15461.1]
  AZ909_01425 [ANF12766.1]
  AZ909_11775 [ANF14697.1]
CBM48+GH13
  AZ909_07875 [ANF13969.1]
  AZ909_04220 [ANF13272.1]
  AZ909_15830 [ANF15720.1]
  AZ909_06630 [ANF15666.1]
  AZ909_11430 [ANF14635.1]
CBM50
  AZ909_02120 [ANF12875.1]
CBM61+CBM61+CBM61+GH53
  AZ909_10155 [ANF14395.1]